A6I1V0
Organism: Rattus norvegicus (translated from human by orthology)
Evidence: text mining, prediction, high-throughput screens or automatic expansion of pathway diagrams; not curated as such by hand
Identifier: A6I1V0

Text-mined or predicted regulation:
Transcription factors without a cited paper, each regulates transcription of A6I1V0: Egr1, Ets1, Foxa1, Gata2, Gata3, Tfap2c [PAZAR, DoRothEA confidence D]